Organism: Gossypium raimondii

Inferred computationally, by protein orthology, from the curated rice pathway; names of forms and residue numbers follow that pathway's proteins.

Steps in order:

Step 1. Conversion of G6P to F6P
Outputs: Fru(6)P
Takes place in: cytosol
Catalyst: glucose 6-phosphate isomerases, glucose-6-phosphate isomerase activity (EC 5.3.1.9)
Where:
  Fru(6)P = beta-D-fructofuranose 6-phosphate(2-)
  glucose 6-phosphate isomerases = any of B456_002G128400, Homologues of glucose-6-phosphate isomerase
  Homologues of glucose-6-phosphate isomerase = any of LOC105769681, LOC105773480
Next: step 2
Leads on, in another pathway, to: mannose-6-phosphate->fructose-6-phosphate

Step 2. Conversion of F6P to M6P
Inputs: Fru(6)P
Outputs: Man6P
Takes place in: cytosol
Catalyst: Homologues of mannose-6-phosphate isomerase, mannose-6-phosphate isomerase activity (EC 5.3.1.8)
Where:
  Man6P = D-mannopyranose 6-phosphate(2-)
  Homologues of mannose-6-phosphate isomerase = any of LOC105803586, LOC105763139
Follows, from another pathway: Mannokinase
Next: step 3

Step 3. Conversion of M6P to M1P
Inputs: Man6P
Outputs: alpha-D-mannose 1-phosphate
Takes place in: cytosol
Catalyst: Homologues of phosphomannomutase, phosphomannomutase activity (EC 5.4.2.8)
Where:
  Homologues of phosphomannomutase = any of LOC105791590, LOC105763839
Follows, from another pathway: Mannokinase
Next: step 4

Step 4. Conversion of M1P to GDP-mannose
Inputs: alpha-D-mannose 1-phosphate + GTP
Outputs: GDP-Man + PPi
Takes place in: cytosol
Catalyst: Homologues of mannose-1-phosphate guanyltransferase, mannose-1-phosphate guanylyltransferase (GTP) activity (EC 2.7.7.13)
Where:
  GDP-Man = GDP-alpha-D-mannose(2-)
  Homologues of mannose-1-phosphate guanyltransferase = any of LOC105780109, LOC105777133, B456_012G072800
Next: step 5

Step 5. Conversion of GDP-mannose to GDP-galactose
Inputs: GDP-Man
Outputs: GDP-L-galactose
Takes place in: cytosol
Catalyst: Homologues of GDP-D-mannose-3,5-epimerase, GDP-mannose 3,5-epimerase activity (EC 5.1.3.18)
Where:
  Homologues of GDP-D-mannose-3,5-epimerase = any of LOC105792573, LOC105783228

Step 6. Conversion of G1P to L-Gal
Inputs: alpha-L-galactose-1-phosphate [cytosol] + H2O
Outputs: L-galactose [cytosol] + Pi [cytosol]
Catalyst: Homologues of IMP-1 [cytosol], L-galactose-1-phosphate phosphatase activity
Where:
  alpha-L-galactose-1-phosphate = beta-L-galactose 1-phosphate
  L-galactose = alpha-L-galactose
  Homologues of IMP-1 = any of LOC105776961, LOC105769546
Next: step 7

Step 7. Conversion of L-Gal to L-galactono-1,4-lactone
Inputs: NAD+ + L-galactose
Outputs: NADH + H+ + L-galactono-1,4-lactone
Takes place in: cytosol
Catalyst: LOC105763009, L-galactose dehydrogenase activity (EC 1.1.1.316)
Next: step 8

Step 8. Formation of ascorbate from L-galactono-1,4-lactone
Inputs: 2 ferricytochrome c [mitochondrial inner membrane] + L-galactono-1,4-lactone [cytosol]
Outputs: 2 ferrocytochrome c [mitochondrial inner membrane] + 3 H+ [mitochondrial intermembrane space] + AscH- [cytosol]
Catalyst: LOC105761589 [mitochondrial inner membrane], galactonolactone dehydrogenase activity (EC 1.3.2.3)
Where:
  AscH- = L-ascorbate

Genes (16): B456_002G128400, B456_012G072800, LOC105761589, LOC105763009, LOC105763139, LOC105763839, LOC105769546, LOC105769681, LOC105773480, LOC105776961, LOC105777133, LOC105780109, LOC105783228, LOC105791590, LOC105792573, LOC105803586

Pathway: Ascorbate biosynthesis
Plant Reactome R-GRA-1119410; GO: L-ascorbic acid biosynthetic process (GO:0019853)

Parent pathway: Cofactor biosyntheses